Starch and sucrose metabolism in Desulfomicrobium orale DSM 12838
Subsystem of AGORA2 Desulfomicrobium orale DSM 12838, a genome-scale metabolic model of Desulfomicrobium orale DSM 12838, version 2.01. It holds 6 reactions and 4 genes.

1. Amylomaltase (maltotriose), EC 2.4.1.25
   Maltose + maltotriose => D-glucose + Maltotetraose  (cytosol)
   Genes: AXF15_RS04865

2. Amylomaltase (maltotetraose), EC 2.4.1.25
   Maltose + Maltotetraose => D-glucose + maltopentaose  (cytosol)
   Genes: AXF15_RS04865

3. Amylomaltase (maltopentaose), EC 2.4.1.25
   Maltose + maltopentaose => D-glucose + Maltohexaose  (cytosol)
   Genes: AXF15_RS04865

4. Amylomaltase (maltohexaose), EC 2.4.1.25
   Maltose + Maltohexaose => D-glucose + maltoheptaose  (cytosol)
   Genes: AXF15_RS04865

5. glycogen synthase (ADPGlc), EC 2.4.1.21
   ADP alpha-D-glucoside(2-) => ADP + Glycogen + H+  (cytosol)
   Genes: AXF15_RS09770

6. glycogen phosphorylase
   Glycogen + phosphate => D-Glucose 1-phosphate  (cytosol)
   Genes: AXF15_RS05735 or AXF15_RS11960

Genes: AXF15_RS04865, AXF15_RS05735, AXF15_RS11960, AXF15_RS09770